Pathway: Carbon fixation in photosynthetic organisms - Citrobacter tructae
KEGG pathway citz00710
Organism: Citrobacter tructae (Prokaryotes > Bacteria > Enterobacteria > Citrobacter)
Projected from a reference pathway through KEGG orthologs, so not all of it need apply to this organism.
Only part of this genome's gene assignments is listed here.
Class: Metabolism > Energy metabolism

[CAM (Crassulacean acid metabolism), dark (module M00168, complete in this genome)]
Step 1: Phosphoenolpyruvate + CO2 => Oxaloacetate. Orthophosphate + Oxaloacetate <=> H2O + Phosphoenolpyruvate + CO2 (R00345, EC 4.1.1.31). Catalysed by phosphoenolpyruvate carboxylase: E4Z61_15930.
Step 2: Oxaloacetate => (S)-Malate. (S)-Malate + NAD+ <=> Oxaloacetate + NADH + H+ (R00342, EC 1.1.1.37). Catalysed by malate dehydrogenase: mdh (E4Z61_19380).

[Reductive pentose phosphate cycle (Calvin cycle) (module M00165, partly present)]
Step 1: CO2 + D-Ribulose 1,5-bisphosphate => 3-Phospho-D-glycerate. Reaction R00024.
Step 2: 3-Phospho-D-glycerate => 3-Phospho-D-glyceroyl phosphate. ATP + 3-Phospho-D-glycerate <=> ADP + 3-Phospho-D-glyceroyl phosphate (R01512, EC 2.7.2.3). Catalysed by phosphoglycerate kinase: E4Z61_20940.
Step 3: 3-Phospho-D-glyceroyl phosphate => D-Glyceraldehyde 3-phosphate. D-Glyceraldehyde 3-phosphate + Orthophosphate + NAD+ <=> 3-Phospho-D-glyceroyl phosphate + NADH + H+ (R01061, EC 1.2.1.12). Catalysed by glyceraldehyde 3-phosphate dehydrogenase (phosphorylating): gapA (E4Z61_03570), gap (E4Z61_05545).
Step 4: D-Glyceraldehyde 3-phosphate <=> Glycerone phosphate (R01015, EC 5.3.1.1). Catalysed by triosephosphate isomerase (TIM): tpiA (E4Z61_16110).
Step 5: D-Glyceraldehyde 3-phosphate + Glycerone phosphate => D-Fructose 1,6-bisphosphate. D-Fructose 1,6-bisphosphate <=> Glycerone phosphate + D-Glyceraldehyde 3-phosphate (R01068, EC 4.1.2.13). Catalysed by fructose-bisphosphate aldolase, class II: E4Z61_15195, fbaA (E4Z61_20945); fructose-bisphosphate aldolase, class I: fbaB (E4Z61_02210).
Step 6: D-Fructose 1,6-bisphosphate => D-Fructose 6-phosphate. D-Fructose 1,6-bisphosphate + H2O <=> D-Fructose 6-phosphate + Orthophosphate (R00762, EC 3.1.3.11). Catalysed by fructose-1,6-bisphosphatase II: glpX (E4Z61_16090), E4Z61_20920; fructose-1,6-bisphosphatase I: E4Z61_14340.
Step 7: D-Fructose 6-phosphate + D-Glyceraldehyde 3-phosphate <=> D-Erythrose 4-phosphate + D-Xylulose 5-phosphate (R01067, EC 2.2.1.1). Catalysed by transketolase: E4Z61_09290, E4Z61_09295, tkt (E4Z61_20900), tkt (E4Z61_23470).
Step 8: D-Erythrose 4-phosphate + Glycerone phosphate => Sedoheptulose 1,7-bisphosphate. Sedoheptulose 1,7-bisphosphate <=> Glycerone phosphate + D-Erythrose 4-phosphate (R01829, EC 4.1.2.13). Catalysed by fructose-bisphosphate aldolase, class II: E4Z61_15195, fbaA; fructose-bisphosphate aldolase, class I: fbaB.
Step 9: From the product of step 7: D-Erythrose 4-phosphate + D-Fructose 6-phosphate => Sedoheptulose 7-phosphate + D-Glyceraldehyde 3-phosphate. Sedoheptulose 7-phosphate + D-Glyceraldehyde 3-phosphate <=> D-Erythrose 4-phosphate + D-Fructose 6-phosphate (R08575, EC 2.2.1.2). Catalysed by transaldolase: tal (E4Z61_13520).
Step 10: From the product of step 8: Sedoheptulose 1,7-bisphosphate => Sedoheptulose 7-phosphate. Reaction R01845.
Step 11: Sedoheptulose 7-phosphate + D-Glyceraldehyde 3-phosphate <=> D-Ribose 5-phosphate + D-Xylulose 5-phosphate (R01641, EC 2.2.1.1). Catalysed by transketolase: E4Z61_09290, E4Z61_09295, tkt.
Step 12: D-Ribose 5-phosphate <=> D-Ribulose 5-phosphate (R01056, EC 5.3.1.6). Catalysed by ribose 5-phosphate isomerase A: rpiA (E4Z61_20995).
Step 13: From the product of step 11: D-Xylulose 5-phosphate => D-Ribulose 5-phosphate. D-Ribulose 5-phosphate <=> D-Xylulose 5-phosphate (R01529, EC 5.1.3.1). Catalysed by ribulose-phosphate 3-epimerase: E4Z61_18695.
Step 14: D-Ribulose 5-phosphate => D-Ribulose 1,5-bisphosphate. ATP + D-Ribulose 5-phosphate <=> ADP + D-Ribulose 1,5-bisphosphate (R01523, EC 2.7.1.19). Catalysed by phosphoribulokinase: E4Z61_18820.

[Further reactions]
- Oxaloacetate => Phosphoenolpyruvate. ATP + Oxaloacetate <=> ADP + Phosphoenolpyruvate + CO2 (R00341, EC 4.1.1.49). Catalysed by phosphoenolpyruvate carboxykinase (ATP): pckA (E4Z61_18605).
- (S)-Malate <=> Pyruvate + CO2. (S)-Malate + NADP+ <=> Pyruvate + CO2 + NADPH + H+ (R00216, EC 1.1.1.40). Catalysed by malate dehydrogenase (oxaloacetate-decarboxylating)(NADP+): E4Z61_23480.

[Modules complete in this genome]
- CAM (Crassulacean acid metabolism), dark (M00168)
